A KEGG organism pathway
Organism: Candidatus Portiera aleyrodidarum BT-B-HRs (Prokaryotes > Bacteria > other Gammaproteobacteria > Portiera)
Projected from a reference pathway through KEGG orthologs, so not all of it need apply to this organism.

Reaction sequence 1
1) Pyruvate + Thiamin diphosphate => 2-(alpha-Hydroxyethyl)thiamine diphosphate. Pyruvate + Thiamin diphosphate <=> 2-(alpha-Hydroxyethyl)thiamine diphosphate + CO2 (R00014, EC 1.2.4.1). Catalysed by pyruvate dehydrogenase E1 component: aceE (B186_151).
2) 2-(alpha-Hydroxyethyl)thiamine diphosphate + Enzyme N6-(lipoyl)lysine <=> [Dihydrolipoyllysine-residue acetyltransferase] S-acetyldihydrolipoyllysine + Thiamin diphosphate (R03270, EC 1.2.4.1). Catalysed by pyruvate dehydrogenase E1 component: aceE.
3) [Dihydrolipoyllysine-residue acetyltransferase] S-acetyldihydrolipoyllysine => Acetyl-CoA + Enzyme N6-(dihydrolipoyl)lysine. Acetyl-CoA + Enzyme N6-(dihydrolipoyl)lysine <=> CoA + [Dihydrolipoyllysine-residue acetyltransferase] S-acetyldihydrolipoyllysine (R02569, EC 2.3.1.12). Catalysed by pyruvate dehydrogenase E2 component (dihydrolipoyllysine-residue acetyltransferase): aceF (B186_150).
* Alternative to steps 1-3: Pyruvate => Acetyl-CoA. Pyruvate + CoA + NAD+ <=> Acetyl-CoA + CO2 + NADH + H+ (R00209, EC 1.2.1.104). Catalysed by pyruvate dehydrogenase E1 component: aceE; dihydrolipoyl dehydrogenase: lpd (B186_125); pyruvate dehydrogenase E2 component (dihydrolipoyllysine-residue acetyltransferase): aceF.
4) Enzyme N6-(dihydrolipoyl)lysine <=> Enzyme N6-(lipoyl)lysine. Enzyme N6-(dihydrolipoyl)lysine + NAD+ <=> Enzyme N6-(lipoyl)lysine + NADH + H+ (R07618, EC 1.8.1.4). Catalysed by dihydrolipoyl dehydrogenase: lpd.

Reaction sequence 2 (genes listed for only part of it)
1) Octanoyl-[acp] => [Lipoyl-carrier protein E2]-N6-octanoyl-L-lysine. Reaction R12427. No gene is listed for this step.
2) [Lipoyl-carrier protein E2]-N6-octanoyl-L-lysine => Enzyme N6-(dihydrolipoyl)lysine. [Lipoyl-carrier protein E2]-N6-octanoyl-L-lysine + [Fe-S] cluster scaffold protein carrying a [4Fe-4S]2+ cluster + 2 S-Adenosyl-L-methionine + 2 Reduced [2Fe-2S] ferredoxin + 8 H+ <=> Enzyme N6-(dihydrolipoyl)lysine + [Fe-S] cluster scaffold protein + 2 Hydrogen sulfide + 4 Fe2+ + 2 L-Methionine + 2 5'-Deoxyadenosine + 2 Oxidized [2Fe-2S] ferredoxin (R12423, EC 2.8.1.8). Catalysed by lipoyl synthase: lipA (B186_229).
3) From the substrate of step 1: Octanoyl-[acp] => [Glycine cleavage system H]-N6-octanoyl-L-lysine. Reaction R12428. No gene is listed for this step.
4) [Glycine cleavage system H]-N6-octanoyl-L-lysine => Dihydrolipoylprotein. [Glycine cleavage system H]-N6-octanoyl-L-lysine + [Fe-S] cluster scaffold protein carrying a [4Fe-4S]2+ cluster + 2 S-Adenosyl-L-methionine + 2 Reduced [2Fe-2S] ferredoxin + 8 H+ <=> Dihydrolipoylprotein + [Fe-S] cluster scaffold protein + 2 Hydrogen sulfide + 4 Fe2+ + 2 L-Methionine + 2 5'-Deoxyadenosine + 2 Oxidized [2Fe-2S] ferredoxin (R12424, EC 2.8.1.8). Catalysed by lipoyl synthase: lipA.

Further reactions
* Dihydrolipoylprotein <=> Lipoylprotein. Dihydrolipoylprotein + NAD+ <=> Lipoylprotein + NADH + H+ (R03815, EC 1.8.1.4). Catalysed by dihydrolipoyl dehydrogenase: lpd.
* 2-Oxoglutarate + Thiamin diphosphate => 3-Carboxy-1-hydroxypropyl-ThPP. 2-Oxoglutarate + Thiamin diphosphate <=> 3-Carboxy-1-hydroxypropyl-ThPP + CO2 (R00621, EC 1.2.4.2). Catalysed by 2-oxoglutarate dehydrogenase E1 component: sucA (B186_123).
* 3-Carboxy-1-hydroxypropyl-ThPP + Enzyme N6-(lipoyl)lysine <=> [Dihydrolipoyllysine-residue succinyltransferase] S-succinyldihydrolipoyllysine + Thiamin diphosphate (R03316, EC 1.2.4.2). Catalysed by 2-oxoglutarate dehydrogenase E1 component: sucA.
* [Dihydrolipoyllysine-residue succinyltransferase] S-glutaryldihydrolipoyllysine => Enzyme N6-(dihydrolipoyl)lysine + Glutaryl-CoA. Glutaryl-CoA + Enzyme N6-(dihydrolipoyl)lysine <=> CoA + [Dihydrolipoyllysine-residue succinyltransferase] S-glutaryldihydrolipoyllysine (R02571, EC 2.3.1.61). Catalysed by 2-oxoglutarate dehydrogenase E2 component (dihydrolipoamide succinyltransferase): sucB (B186_124).
* [Dihydrolipoyllysine-residue succinyltransferase] S-succinyldihydrolipoyllysine => Succinyl-CoA + Enzyme N6-(dihydrolipoyl)lysine. Succinyl-CoA + Enzyme N6-(dihydrolipoyl)lysine <=> CoA + [Dihydrolipoyllysine-residue succinyltransferase] S-succinyldihydrolipoyllysine (R02570, EC 2.3.1.61). Catalysed by 2-oxoglutarate dehydrogenase E2 component (dihydrolipoamide succinyltransferase): sucB.

This pathway is Lipoic acid metabolism - Candidatus Portiera aleyrodidarum BT-B-HRs.
KEGG pathway ple00785
Class: Metabolism > Metabolism of cofactors and vitamins

Modules complete in this genome
* Pyruvate oxidation, pyruvate => acetyl-CoA (M00307)
